# Angptl1
Organism: Rattus norvegicus (translated from human by orthology)
Identifier: A0A0G2K603

Regulation collected from pathway and interaction resources:
1. Tek acts on Angptl1 [HPRD, PhosphoPoint; PMID 10051567]